scopolin biosynthesis

Organism: Zea mays Ms71
Source: MaizeGDB_E2P2_Ms71 E2P2 pathway table (computationally predicted pathway/genome database)

Identifier: PWY4FS-10
Pathway class: Coumarins Biosynthesis
Evidence in the reference record: computational

Summary (from the reference record of this pathway):
Glycosylation of plant secondary metabolites helps them in their stabilization, solubilization or transport [PMID 11469580]. Scopolin is a glucosylated derivative of scopoletin, a well known coumarin with antimicrobial properties. In tobacco, scopolin accumulates in large amounts during the hypersensitive response (HR) to tobacco mosaic virus (TMV). Over-expression of a scopoletin glucosyltransferase, the enzyme involved in the 7-O-glucosylation of scopoletin, in tobacco caused early development of lesions during the hypersensitive response to TMV [PMID 15159640]. A similar study with transgenic tobacco plants over-expressing scopoletin glucosyltransferase showed enhanced resistance against infection with potato virus Y (PVY) [PMID 15509841].

Reactions in order:
1. UDP-α-D-glucose + scopoletin => H+ + scopolin + UDP (EC 2.4.1.128; SCOPOLETIN-GLUCOSYLTRANSFERASE-RXN)
   enzyme: scopoletin glucosyltransferase, encoded by Zm00035ab058500, Zm00035ab163970, Zm00035ab414980

Genes (3): Zm00035ab058500, Zm00035ab163970, Zm00035ab414980
